Organism: Rubrivivax gelatinosus IL144. Proteins placed by automatic annotation (unreviewed entries).

Sub-pathway: CMP-3-deoxy-D-manno-octulosonate from 3-deoxy-D-manno-octulosonate and CTP
Step 1 of 1: 3-deoxy-manno-octulosonate cytidylyltransferase (EC 2.7.7.38). Genes: kdsB (RGE_32020, I0HU54)
  3-deoxy-alpha-D-manno-oct-2-ulosonate + CTP = CMP-3-deoxy-beta-D-manno-octulosonate + diphosphate [RHEA:23448]

Pathway: CMP-3-deoxy-D-manno-octulosonate biosynthesis (nucleotide-sugar biosynthesis) in Rubrivivax gelatinosus IL144.
